Coenzyme F0 biosynthesis in Kribbella kalugense

Class: Cofactor biosynthesis. Proteins placed by automatic annotation (unreviewed entries).

Member: 5-amino-6-(D-ribitylamino)uracil--L-tyrosine 4-hydroxyphenyl transferase (EC 2.5.1.147); 7,8-didemethyl-8-hydroxy-5-deazariboflavin synthase (EC 4.3.1.32). Genes: EV650_4062 (A0A4R7ZJM0)
  5-amino-6-(D-ribitylamino)uracil + L-tyrosine + S-adenosyl-L-methionine = 5-amino-5-(4-hydroxybenzyl)-6-(D-ribitylimino)-5,6-dihydrouracil + 2-iminoacetate + 5'-deoxyadenosine + L-methionine + H(+) [RHEA:55200]
  5-amino-5-(4-hydroxybenzyl)-6-(D-ribitylimino)-5,6-dihydrouracil + S-adenosyl-L-methionine = 7,8-didemethyl-8-hydroxy-5-deazariboflavin + 5'-deoxyadenosine + L-methionine + NH4(+) + H(+) [RHEA:55204]
